# Lipid metabolism > fatty acid biosynthesis > acetyl-CoA carboxylation > monomeric acetyl-CoA carboxylase

Organism: Micromonas commoda
Source: MapMan bin assignment (PLAZA 5.0)

Genes assigned to this bin (2):
- MCO01G438
- MCO15G166

Identifier: 5.1.3.1
Parent bin: Lipid metabolism > fatty acid biosynthesis > acetyl-CoA carboxylation
